L-homocysteine biosynthesis in Candidatus Protochlamydia naegleriophila

Class: Amino-acid biosynthesis. Proteins placed by automatic annotation (unreviewed entries).

Sub-pathway: L-homocysteine from S-adenosyl-L-homocysteine
Step 1 of 1: adenosylhomocysteinase (EC 3.13.2.1). Genes: ahcY (PNK_0797, A0A0U5JF94)
  S-adenosyl-L-homocysteine + H2O = L-homocysteine + adenosine [RHEA:21708]
